Pathway: Two-component system - Gloeothece verrucosa
KEGG pathway cyj02020
Organism: Gloeothece verrucosa (Prokaryotes > Bacteria > Cyanobacteriota > Gloeothece)
The steps and any description are KEGG's general ones. This genome's genes are matched to them by orthology.
Class: Environmental Information Processing > Signal transduction

Interactions and regulation (reference wiring, genes placed by orthology)
  Orthophosphate is linked to Cyan7822_1945 [phoR]/Cyan7822_1325 [phoR] (relation type not given).
  Cyan7822_1945 [phoR]/Cyan7822_1325 [phoR] activates Cyan7822_1946 [phoB] and Cyan7822_2883 [phoB1] by phosphorylation.
  Cyan7822_1946 [phoB] induces expression of Cyan7822_5952 [ALP].
  Cyan7822_2883 [phoB1] induces expression of Cyan7822_5952 [ALP].
  Potassium cation activates Cyan7822_3294 [kdpD].
  Manganese is linked to Cyan7822_2922 [manS] (relation type not given).
  Cyan7822_2922 [manS] activates Cyan7822_1884 [manR] by phosphorylation.
  Cyan7822_3236 [nblS] activates Cyan7822_4595 [nblR] by phosphorylation.
  Cyan7822_1892 [sasA] activates Cyan7822_0290 [rpaA] by phosphorylation.
  Hydrogen is linked to the complex of Cyan7822_1668 [hupU] + Cyan7822_1669 [hupV] (relation type not given).
  Cyan7822_3423 [pilJ] activates Cyan7822_3426 [pilG] and Cyan7822_3425 [pilH]/Cyan7822_3022 [pilH] by phosphorylation.
  The complex of Cyan7822_4347 [cheA] + Cyan7822_4346 [mcp] + Cyan7822_4352 [cheW]/Cyan7822_3424 [cheW] activates Cyan7822_5484 [cheB] group (Cyan7822_5484 [cheB], Cyan7822_4350 [cheB], Cyan7822_5573 [cheB], Cyan7822_5972 [cheB], Cyan7822_5572 [cheBR], Cyan7822_5610 [cheBR]) by phosphorylation.
  Cyan7822_5484 [cheB] group inhibits Cyan7822_4346 [mcp] by demethylation.
  Cyan7822_4351 [cheR] group (Cyan7822_4351 [cheR], Cyan7822_5699 [cheR], Cyan7822_5572 [cheBR], Cyan7822_5610 [cheBR]) activates Cyan7822_4346 [mcp] by methylation.
  The complex of Cyan7822_1137 [pixI]/Cyan7822_1130 [pixI] + Cyan7822_1127 [pixJ] group (Cyan7822_1127 [pixJ], Cyan7822_2118 [pixJ], Cyan7822_1136 [pixJ], Cyan7822_2028 [pixJ], Cyan7822_1128 [pixJ]) + Cyan7822_1126 [pixL]/Cyan7822_1134 [pixL] activates Cyan7822_1132 [pixG] group (Cyan7822_1132 [pixG], Cyan7822_3164 [pixG], Cyan7822_4547 [pixG], Cyan7822_4548 [pixG]) and Cyan7822_1131 [pixH]/Cyan7822_1138 [pixH] by phosphorylation.
  The complex of Cyan7822_0650 [wspA] + Cyan7822_0652 [wspB]/Cyan7822_2772 [wspD] + Cyan7822_2771 [wspE] activates Cyan7822_2768 [wspF] by phosphorylation.
  Cyan7822_2768 [wspF] inhibits Cyan7822_0650 [wspA] by demethylation.
  Cyan7822_2150 [cph1]/Cyan7822_5124 [cph1]/Cyan7822_2527 [cph1] activates Cyan7822_2149 [rcp1] by phosphorylation.
  Cyan7822_0651 [wspC] activates Cyan7822_0650 [wspA] by methylation.
  Cyan7822_0153 [divK]/Cyan7822_4602 [divK] indirectly inhibits Cyan7822_4838 [cckA].

Genes
  Cyan7822_1945: PAS/PAC sensor signal transduction histidine kinase [K07636; EC 2.7.13.3]
  Cyan7822_1325: histidine kinase [K07636; EC 2.7.13.3]
  Cyan7822_1946: two component transcriptional regulator, winged helix family [K07657]
  Cyan7822_2883: response regulator receiver protein [K07658]
  Cyan7822_5952: Alkaline phosphatase [K01077; EC 3.1.3.1]
  Cyan7822_1099: ABC-type phosphate transport system periplasmic component-like protein [K02040]
  Cyan7822_1123: phosphate binding protein [K02040]
  Cyan7822_3530: phosphate ABC transporter, periplasmic phosphate-binding protein [K02040]
  Cyan7822_3535: phosphate ABC transporter, periplasmic phosphate-binding protein [K02040]
  Cyan7822_5761: extracellular solute-binding protein [K02040]
  Cyan7822_0708: phosphate ABC-transporter periplasmic phosphate-binding protein [K02040]
  Cyan7822_5315: peptidase S1 and S6 chymotrypsin/Hap [K04771; EC 3.4.21.107]
  Cyan7822_5425: peptidase S1 and S6 chymotrypsin/Hap [K04771; EC 3.4.21.107]
  Cyan7822_1838: peptidase S1 and S6 chymotrypsin/Hap [K04771; EC 3.4.21.107]
  Cyan7822_1839: conserved hypothetical protein [K04771; EC 3.4.21.107]
  Cyan7822_2737: peptidase S1 and S6, chymotrypsin/Hap [K04771; EC 3.4.21.107]
  Cyan7822_3619: efflux transporter, RND family, MFP subunit [K07799]
  Cyan7822_3294: osmosensitive K channel signal transduction histidine kinase, sensor subunit KdpD [K07646; EC 2.7.13.3]
  Cyan7822_3298: potassium-transporting ATPase, A subunit [K01546]
  Cyan7822_3297: K+-transporting ATPase, B subunit [K01547; EC 7.2.2.6]
  Cyan7822_3295: potassium-transporting ATPase, C subunit [K01548]
  Cyan7822_5081: cytochrome oxidase assembly [K02259; EC 1.17.99.9]
  Cyan7822_3012: response regulator receiver protein [K07668]
  Cyan7822_0001: chromosomal replication initiator protein DnaA [K02313]
  Cyan7822_2922: integral membrane sensor signal transduction histidine kinase [K11520; EC 2.7.13.3]
  Cyan7822_1884: two component transcriptional regulator, winged helix family [K11521]
  Cyan7822_3236: multi-sensor signal transduction histidine kinase [K07769; EC 2.7.13.3]
  Cyan7822_4595: two component transcriptional regulator, winged helix family [K11332]
  Cyan7822_1892: histidine kinase [K08479; EC 2.7.13.3]
  Cyan7822_0290: two component transcriptional regulator, winged helix family [K10697]
  Cyan7822_0012: two component transcriptional regulator, winged helix family [K11329]
  Cyan7822_3462: protein of unknown function DUF470 [K14205; EC 2.3.2.3]
  Cyan7822_3187: peptidase M15D vanX D-ala-D-ala dipeptidase [K08641; EC 3.4.13.22]
  Cyan7822_4202: peptidase M15B and M15C DD-carboxypeptidase VanY/endolysin [K07260; EC 3.4.17.14]
  Cyan7822_2375: response regulator receiver protein [K02490]
  Cyan7822_4201: malic protein NAD-binding protein [K00027; EC 1.1.1.38]
  Cyan7822_2387: nitrogen regulatory protein P-II [K04751]
  Cyan7822_3894: nitrogen regulatory protein P-II [K04751]
  Cyan7822_0613: Glutamate--ammonia ligase [K01915; EC 6.3.1.2]
  Cyan7822_3398: glutamine synthetase, type I [K01915; EC 6.3.1.2]
  Cyan7822_1326: acetyl-CoA acetyltransferase [K00626; EC 2.3.1.9]
  Cyan7822_4959: pilin polypeptide [K02650]
  Cyan7822_4056: pilin polypeptide [K02650]
  Cyan7822_2925: pilin polypeptide [K02650]
  Cyan7822_2926: pilin polypeptide [K02650]
  Cyan7822_3040: hypothetical protein [K02650]
  Cyan7822_1668: NADH ubiquinone oxidoreductase 20 kDa subunit [K23548; EC 1.12.99.6]
  Cyan7822_1669: nickel-dependent hydrogenase large subunit [K23549; EC 1.12.99.6]
  Cyan7822_4351: MCP methyltransferase, CheR-type [K00575; EC 2.1.1.80]
  Cyan7822_5699: MCP methyltransferase, CheR-type [K00575; EC 2.1.1.80]
  Cyan7822_5572: MCP methyltransferase, CheR-type with PAS/PAC sensor [K13924; EC 2.1.1.80, 3.1.1.61]
  Cyan7822_5610: MCP methyltransferase, CheR-type [K13924; EC 2.1.1.80, 3.1.1.61]
  Cyan7822_4346: methyl-accepting chemotaxis sensory transducer [K03406]
  Cyan7822_4352: CheW protein [K03408]
  Cyan7822_3424: CheW protein [K03408]
  Cyan7822_4347: CheA signal transduction histidine kinase [K03407; EC 2.7.13.3]
  Cyan7822_5484: CheB methylesterase [K03412; EC 3.1.1.61, 3.5.1.44]
  Cyan7822_4350: response regulator receiver modulated CheB methylesterase [K03412; EC 3.1.1.61, 3.5.1.44]
  Cyan7822_5573: CheB methylesterase [K03412; EC 3.1.1.61, 3.5.1.44]
  Cyan7822_5972: CheB methylesterase [K03412; EC 3.1.1.61, 3.5.1.44]
  Cyan7822_3423: methyl-accepting chemotaxis sensory transducer [K02660]
  Cyan7822_3426: response regulator receiver protein [K02657]
  Cyan7822_3425: response regulator receiver protein [K02658]
  Cyan7822_3022: response regulator receiver protein [K02658]
  Cyan7822_1127: methyl-accepting chemotaxis sensory transducer with GAF sensor [K11525]
  Cyan7822_2118: methyl-accepting chemotaxis sensory transducer [K11525]
  Cyan7822_1136: methyl-accepting chemotaxis sensory transducer [K11525]
  Cyan7822_2028: methyl-accepting chemotaxis sensory transducer [K11525]
  Cyan7822_1128: methyl-accepting chemotaxis sensory transducer with GAF sensor [K11525]
  Cyan7822_1137: CheW protein [K11524]
  Cyan7822_1130: CheW protein [K11524]
  Cyan7822_1126: CheA signal transduction histidine kinase [K11526]
  Cyan7822_1134: CheA signal transduction histidine kinase [K11526]
  Cyan7822_1132: response regulator receiver protein [K11522]
  Cyan7822_3164: response regulator receiver protein [K11522]
  Cyan7822_4547: response regulator receiver protein [K11522]
  Cyan7822_4548: response regulator receiver protein [K11522]
  Cyan7822_1131: response regulator receiver protein [K11523]
  Cyan7822_1138: response regulator receiver protein [K11523]
  Cyan7822_0651: MCP methyltransferase, CheR-type with Tpr repeats [K13486]
  Cyan7822_0650: methyl-accepting chemotaxis sensory transducer [K13487]
  Cyan7822_0652: CheW protein [K13488]
  Cyan7822_2772: CheW protein [K13489]
  Cyan7822_2771: CheA signal transduction histidine kinase [K13490]
  Cyan7822_2768: response regulator receiver modulated CheB methylesterase [K13491; EC 3.1.1.61]
  Cyan7822_2150: multi-sensor signal transduction histidine kinase [K11354; EC 2.7.13.3]
  Cyan7822_5124: multi-sensor signal transduction histidine kinase [K11354; EC 2.7.13.3]
  Cyan7822_2527: multi-sensor hybrid histidine kinase [K11354; EC 2.7.13.3]
  Cyan7822_2149: response regulator receiver protein [K11355]
  Cyan7822_0153: response regulator receiver protein [K11443]
  Cyan7822_4602: response regulator receiver protein [K11443]
  Cyan7822_4838: PAS/PAC sensor hybrid histidine kinase [K13587; EC 2.7.13.3]
  Cyan7822_3655: transcriptional regulator, Crp/Fnr family [K10914]
  Cyan7822_1193: transcriptional regulator, Crp/Fnr family [K10914]
  Cyan7822_0348: putative transcriptional regulator, Crp/Fnr family [K10914]
  Cyan7822_1626: putative transcriptional regulator, Crp/Fnr family [K10914]
  Cyan7822_2184: Glutaminase [K01425; EC 3.5.1.2]
  Cyan7822_3879: Glutaminase [K01425; EC 3.5.1.2]
  Cyan7822_5482: GAF sensor hybrid histidine kinase [K11356; EC 2.7.13.3]
  Cyan7822_1642: cytochrome bd ubiquinol oxidase subunit I [K00425; EC 7.1.1.7]
  Cyan7822_1641: cytochrome d ubiquinol oxidase, subunit II [K00426; EC 7.1.1.7]
  Cyan7822_0713: polysaccharide export protein [K01991]
  Cyan7822_3789: polysaccharide export protein [K01991]
  Cyan7822_0909: polysaccharide export protein [K01991]
  Cyan7822_2153: protein tyrosine phosphatase [K25307; EC 3.1.3.48]
  Cyan7822_0009: UDP-N-acetylglucosamine 2-epimerase [K01791; EC 5.1.3.14]
